Amino acid biosynthesis

Organism: Trifolium pratense
Source: Plant Reactome R-TPR-5655122; GO: amino acid biosynthetic process (GO:0008652)

Inferred computationally, by protein orthology, from the curated rice pathway; names of forms and residue numbers follow that pathway's proteins.

Parent pathway: Amino acid metabolism
Contains the pathways:
- Alanine biosynthesis III
- Beta-alanine biosynthesis I
- Beta-alanine biosynthesis II
- Beta-alanine biosynthesis III
- Beta-alanine betaine biosynthesis
- Arginine biosynthesis
- Arginine biosynthesis II (acetyl cycle)
- Arginine degradation
- Asparagine biosynthesis
- Asparagine biosynthesis III
- Aspartate biosynthesis I
- Canavanine biosynthesis
- Citrulline biosynthesis
- Cysteine biosynthesis I
- Glutamate biosynthesis I
- Glutamate biosynthesis IV
- Glutamine biosynthesis I
- Glycine biosynthesis I
- Histidine biosynthesis I
- Homocysteine biosynthesis
- Homoserine biosynthesis
- Isoleucine biosynthesis from threonine
- Leucine biosynthesis
- Lysine biosynthesis I
- Lysine biosynthesis II
- Lysine biosynthesis VI
- Methionine biosynthesis II
- Ornithine biosynthesis
- Phenylalanine biosynthesis I
- Tryptophan biosynthesis
- Proline biosynthesis I
- Proline biosynthesis V (from arginine)
- Threonine biosynthesis from homoserine
- Valine biosynthesis
- Chorismate biosynthesis
- Glycine betaine biosynthesis III

Genes (sub-pathways included) (164): LOC123882871, LOC123883295, LOC123883502, LOC123884098, LOC123884667, LOC123885643, LOC123886563, LOC123887148, LOC123887319, LOC123889109, LOC123889273, LOC123889999, LOC123890120, LOC123892604, LOC123892702, LOC123894103, LOC123895297, LOC123896895, LOC123896927, LOC123897145, LOC123898378, LOC123899498, LOC123899510, LOC123901641, LOC123902189, LOC123902867, LOC123905207, LOC123905638, LOC123907079, LOC123907135, LOC123907371, LOC123907864, LOC123908750, LOC123909541, LOC123909564, LOC123909611, LOC123909968, LOC123910579, LOC123911152, LOC123911348, LOC123912990, LOC123913586, LOC123913814, LOC123914225, LOC123915658, LOC123915814, LOC123915844, LOC123915934, LOC123916384, LOC123917179, LOC123917809, LOC123918762, LOC123919395, LOC123919541, LOC123919592, LOC123920232, LOC123920715, LOC123923594, LOC123924056, LOC123924591, Tp57577_TGAC_v2_gene10042, Tp57577_TGAC_v2_gene10177, Tp57577_TGAC_v2_gene10514, Tp57577_TGAC_v2_gene10542, Tp57577_TGAC_v2_gene10893, Tp57577_TGAC_v2_gene1107, Tp57577_TGAC_v2_gene11153, Tp57577_TGAC_v2_gene11154, Tp57577_TGAC_v2_gene11210, Tp57577_TGAC_v2_gene11574, Tp57577_TGAC_v2_gene1169, Tp57577_TGAC_v2_gene11735, Tp57577_TGAC_v2_gene12496, Tp57577_TGAC_v2_gene13303, Tp57577_TGAC_v2_gene13611, Tp57577_TGAC_v2_gene1391, Tp57577_TGAC_v2_gene14245, Tp57577_TGAC_v2_gene14293, Tp57577_TGAC_v2_gene14865, Tp57577_TGAC_v2_gene14900, Tp57577_TGAC_v2_gene1595, Tp57577_TGAC_v2_gene16403, Tp57577_TGAC_v2_gene16412, Tp57577_TGAC_v2_gene16568, Tp57577_TGAC_v2_gene16630, Tp57577_TGAC_v2_gene168, Tp57577_TGAC_v2_gene17473, Tp57577_TGAC_v2_gene17479, Tp57577_TGAC_v2_gene17482, Tp57577_TGAC_v2_gene17849, Tp57577_TGAC_v2_gene18308, Tp57577_TGAC_v2_gene18383, Tp57577_TGAC_v2_gene18410, Tp57577_TGAC_v2_gene1851, Tp57577_TGAC_v2_gene18564, Tp57577_TGAC_v2_gene19186, Tp57577_TGAC_v2_gene19271, Tp57577_TGAC_v2_gene19398, Tp57577_TGAC_v2_gene20196, Tp57577_TGAC_v2_gene2077, Tp57577_TGAC_v2_gene21546, Tp57577_TGAC_v2_gene2181, Tp57577_TGAC_v2_gene21854, Tp57577_TGAC_v2_gene21966, Tp57577_TGAC_v2_gene22132, Tp57577_TGAC_v2_gene22279, Tp57577_TGAC_v2_gene22283, Tp57577_TGAC_v2_gene22394, Tp57577_TGAC_v2_gene22410, Tp57577_TGAC_v2_gene23552, Tp57577_TGAC_v2_gene24139, Tp57577_TGAC_v2_gene25125, Tp57577_TGAC_v2_gene25222, Tp57577_TGAC_v2_gene25990, Tp57577_TGAC_v2_gene26124, Tp57577_TGAC_v2_gene26144, Tp57577_TGAC_v2_gene26176, Tp57577_TGAC_v2_gene26361, Tp57577_TGAC_v2_gene26912, Tp57577_TGAC_v2_gene27153, Tp57577_TGAC_v2_gene27860, Tp57577_TGAC_v2_gene27961, Tp57577_TGAC_v2_gene2844, Tp57577_TGAC_v2_gene2856, Tp57577_TGAC_v2_gene28859, Tp57577_TGAC_v2_gene28902, Tp57577_TGAC_v2_gene28916, Tp57577_TGAC_v2_gene29305, Tp57577_TGAC_v2_gene29445, Tp57577_TGAC_v2_gene29878, Tp57577_TGAC_v2_gene30344, Tp57577_TGAC_v2_gene30672, Tp57577_TGAC_v2_gene3085, Tp57577_TGAC_v2_gene31595, Tp57577_TGAC_v2_gene32122, Tp57577_TGAC_v2_gene3277, Tp57577_TGAC_v2_gene32810, Tp57577_TGAC_v2_gene33394, Tp57577_TGAC_v2_gene34644, Tp57577_TGAC_v2_gene34662, Tp57577_TGAC_v2_gene34672, Tp57577_TGAC_v2_gene34798, Tp57577_TGAC_v2_gene35027, Tp57577_TGAC_v2_gene3506, Tp57577_TGAC_v2_gene35442, Tp57577_TGAC_v2_gene35864, Tp57577_TGAC_v2_gene36151, Tp57577_TGAC_v2_gene36998, Tp57577_TGAC_v2_gene37058, Tp57577_TGAC_v2_gene37521, Tp57577_TGAC_v2_gene38488, Tp57577_TGAC_v2_gene38515, Tp57577_TGAC_v2_gene38865, Tp57577_TGAC_v2_gene38891, Tp57577_TGAC_v2_gene5464, Tp57577_TGAC_v2_gene6384, Tp57577_TGAC_v2_gene6592, Tp57577_TGAC_v2_gene6843, Tp57577_TGAC_v2_gene7597, Tp57577_TGAC_v2_gene7599, Tp57577_TGAC_v2_gene8416, Tp57577_TGAC_v2_gene9312, Tp57577_TGAC_v2_gene9441, Tp57577_TGAC_v2_gene9667